Heme biosynthesis in Candidatus Micrarchaeota archaeon

Genome GCA_021654395.1 (Other_Archaea); 1 of 14 orthologous groups present.

- GlnS, Glutamyl-tRNA synthetase (COG0008; EC 6.1.1.17): ARM1_0172 (BCS90715.1, 568 aa)
  tRNA(Glu) + L-glutamate + ATP = L-glutamyl-tRNA(Glu) + AMP + diphosphate
Not found in this genome: HemA (COG0373), HemL (COG0001), HemB (COG0113), HemC (COG0181), HemD (COG1587), HemE (COG0407), HemF (COG0408), HemN (COG0635), FldA (COG0716), HemY (COG1232), HemJ (COG1981), HemH (COG0276), CysG2 (COG1648)
